Organism: Petunia axillaris
Source: MapMan bin assignment (PLAZA 5.0)

Alpha chain (2):
Peaxi162Scf00158g00011, Peaxi162Scf00357g00428

Beta chain (2):
Peaxi162Scf00228g00327, Peaxi162Scf01160g00016

MapMan bin: Lipid metabolism > fatty acid biosynthesis > citrate shuttle > ATP-dependent citrate lyase heterodimer
Identifier: 5.1.1.2
Parent bin: Lipid metabolism > fatty acid biosynthesis > citrate shuttle
Child terms with annotated genes: Lipid metabolism > fatty acid biosynthesis > citrate shuttle > ATP-dependent citrate lyase heterodimer > alpha chain (2); Lipid metabolism > fatty acid biosynthesis > citrate shuttle > ATP-dependent citrate lyase heterodimer > beta chain (2)
